Isoleucine, leucine, valine biosynthesis in Dermatobacter hominis Kera-3

Genome GCF_020715685.1 (Actinomycetota); 10 of 11 orthologous groups present.

- IlvA, Threonine deaminase (COG1171; EC 4.3.1.19): LH044_RS16640 (WP_227756710.1, 349 aa)
  L-threonine = 2-oxobutanoate + NH4(+)
- IlvB, Acetolactate synthase large subunit (COG0028; EC 2.2.1.6): LH044_RS02985 (WP_227758315.1, 515 aa), LH044_RS09735 (WP_227759834.1, 450 aa)
  2 pyruvate + H(+) = (2S)-2-acetolactate + CO2
- IlvH, Acetolactate synthase small subunit (COG0440; EC 2.2.1.6): LH044_RS06060 (WP_227758903.1, 179 aa)
  2 pyruvate + H(+) = (2S)-2-acetolactate + CO2
- IlvC, Ketol-acid reductoisomerase (COG0059; EC 1.1.1.86): LH044_RS06045 (WP_304512043.1, 350 aa)
  (1) (2R)-2,3-dihydroxy-3-methylbutanoate + NADP(+) = (2S)-2-acetolactate + NADPH + H(+). (2) (2R,3R)-2,3-dihydroxy-3-methylpentanoate + NADP(+) = (S)-2-ethyl-2-hydroxy-3-oxobutanoate + NADPH + H(+)
- IlvD, Dihydroxyacid dehydratase (COG0129; EC 4.2.1.9): LH044_RS06095 (WP_227758910.1, 622 aa)
  (2R)-2,3-dihydroxy-3-methylbutanoate = 3-methyl-2-oxobutanoate + H2O
- LeuA, Isopropylmalate synthase (COG0119; EC 2.3.3.13): LH044_RS03945 (WP_227758502.1, 341 aa), LH044_RS05425 (WP_227758781.1, 320 aa), LH044_RS05905 (WP_227758873.1, 563 aa), LH044_RS18980 (WP_227757206.1, 581 aa)
  3-methyl-2-oxobutanoate + acetyl-CoA + H2O = (2S)-2-isopropylmalate + CoA + H(+)
- LeuC, 3-isopropylmalate dehydratase large subunit (COG0065; EC 4.2.1.33): LH044_RS05945 (WP_227758881.1, 471 aa)
  (2R,3S)-3-isopropylmalate = (2S)-2-isopropylmalate
- LeuD, 3-isopropylmalate dehydratase small subunit (COG0066; EC 4.2.1.33): LH044_RS05950 (WP_227758882.1, 198 aa)
  (2R,3S)-3-isopropylmalate = (2S)-2-isopropylmalate
- IlvE, Branched-chain amino acid aminotransferase (COG0115; EC 2.6.1.42): LH044_RS05910 (WP_227758874.1, 305 aa), LH044_RS19940 (WP_227757395.1, 291 aa)
  L-leucine + 2-oxoglutarate = 4-methyl-2-oxopentanoate + L-glutamate
- AspB, Alanine aminotransferase (COG0436; EC 2.6.1.2): LH044_RS00035 (WP_227757750.1, 391 aa), LH044_RS02015 (WP_227758127.1, 387 aa), LH044_RS04575 (WP_227758619.1, 386 aa), LH044_RS05975 (WP_227758887.1, 403 aa), LH044_RS15180 (WP_227756428.1, 372 aa)
  L-alanine + 2-oxoglutarate = pyruvate + L-glutamate
Not found in this genome: TyrB (COG1448)
